Organism: Davidia involucrata
Source: MapMan bin assignment (PLAZA 5.0)

Genes assigned to this bin (2):
- Dinv27121
- Dinv30772

MapMan bin: Vesicle trafficking > post-Golgi trafficking > target membrane fusion > membrane fusion complexes > Qb-type SNARE components > Sec20-group component
Identifier: 22.3.5.1.2.5
Parent bin: Vesicle trafficking > post-Golgi trafficking > target membrane fusion > membrane fusion complexes > Qb-type SNARE components
